Organism: Agrococcus jejuensis. Proteins placed by automatic annotation (unreviewed entries).

Member: glycerol-3-phosphate dehydrogenase [NAD(P)(+)] (EC 1.1.1.94); glycerol-3-phosphate dehydrogenase (NAD(+)) (EC 1.1.1.8). Genes: gpsA (SAMN04489720_2699, A0A1G8G096)
  sn-glycerol 3-phosphate + NAD(+) = dihydroxyacetone phosphate + NADH + H(+) [RHEA:11092]
  sn-glycerol 3-phosphate + NADP(+) = dihydroxyacetone phosphate + NADPH + H(+) [RHEA:11096]

Pathway: glycerophospholipid metabolism (membrane lipid metabolism) in Agrococcus jejuensis.
